EMBL GEMs Alcanivorax nanhaiticus 19 m 6: genome-scale metabolic model of Alcanivorax nanhaiticus 19 m 6
Built automatically with CarveMe from the RefSeq genome (Machado et al. 2018, PMID 30192979).

The model has 1462 reactions, 1074 metabolites and 734 genes. Metabolites by compartment: cytosol 776, periplasm 181, extracellular space 117.
The model file names no subsystems; reactions are grouped by the subsystem or pathway that their identifiers have in BiGG, VMH, KEGG or MetaCyc, so a group may be only a fragment of its pathway.

Subsystems (reactions, genes):
- Glycerophospholipid metabolism: 179, 26
- Cofactor and Prosthetic Group Biosynthesis: 127, 116
- Exchange and demand reactions: 120, 0
- Cell Envelope Biosynthesis: 118, 42
- Transport, Inner Membrane: 90, 18
- Nucleotide Salvage Pathway: 69, 50
- Transport, Outer Membrane Porin: 52, 1
- Alternate Carbon Metabolism: 44, 44
- Membrane Lipid Metabolism: 43, 27
- Transport: 40, 33
- Lipopolysaccharide Biosynthesis / Recycling: 35, 21
- Inorganic Ion Transport and Metabolism: 34, 23
- Arginine and proline metabolism: 30, 28
- Murein Recycling: 25, 19
- Purine and Pyrimidine Biosynthesis: 25, 26
- Transport, Outer Membrane: 23, 16
- Transport, extracellular: 22, 22
- Oxidative Phosphorylation: 22, 43
- Valine, leucine, and isoleucine metabolism: 20, 19
- Tyrosine, Tryptophan, and Phenylalanine Metabolism: 19, 21
- Reactions with no subsystem: 16, 11
- Glycolysis / Gluconeogenesis: 13, 20
- Cysteine Metabolism: 12, 16
- Methionine Metabolism: 12, 11
- Folate Metabolism: 12, 11
- Threonine and Lysine Metabolism: 12, 17
- Murein Biosynthesis: 12, 9
- Citric Acid Cycle: 11, 16
- Histidine metabolism: 11, 12
- PHAs Metabolism: 10, 1
- Nitrogen metabolism: 10, 7
- Pentose phosphate pathway: 9, 6
- Glycine and Serine Metabolism: 8, 9
- Lysine metabolism: 6, 6
- Aromatic Compound degradation: 6, 3
- Anaplerotic Reactions: 6, 6
- Aromatic Compounds Degradation, B Ketoadipate pathway: 5, 1
- Lipids: 5, 4
- Pyruvate metabolism: 5, 6
- Vitamins and Cofactor Biosynthesis: 5, 3
- Alanine and Aspartate Metabolism: 5, 8
- Glycine, serine and threonine metabolism: 5, 2
- Valine, leucine and isoleucine degradation: 5, 2
- Central Metabolism: 5, 3
- Glutamate metabolism: 5, 7
- NAD Metabolism: 5, 4
- Butanoate metabolism: 4, 3
- 4 hydroxyphenylacetate catabolism: 4, 1
- Other Amino Acid Metabolism: 4, 7
- Methylglyoxal Metabolism: 4, 6
- Fatty Acid Degradation: 3, 5
- Lysine biosynthesis: 3, 2
- TCA cycle: 3, 4
- Purine metabolism: 3, 1
- Sulfur metabolism: 3, 3
- Amino acids and related molecules: 3, 2
- Folate biosynthesis: 3, 2
- Fatty acid activation: 3, 2
- Carbohydrates and related molecules: 3, 2
- Glycine, serine, alanine, and threonine metabolism: 3, 2
- Tyrosine metabolism: 2, 1
- Propanoate metabolism: 2, 3
- Nucleotides and nucleic acids: 2, 1
- Nucleotide Metabolism: 2, 1
- Glycerolipid metabolism: 2, 3
- Transport, ABC system: 2, 5
- Pyrimidine metabolism: 2, 1
- Fatty Acid Metabolism: 2, 1
- Riboflavin metabolism: 2, 2
- Galactose metabolism: 2, 0
- Glyoxylate and dicarboxylate metabolism: 2, 2
- Glutathione metabolism: 2, 3
- Biomass and maintenance functions: 2, 4
- Amino Acid Metabolism: 2, 2
- Gluconeogenesis: 2, 2
- Respiration: 2, 2
- Benzoate degradation: 1, 1
- Carbohydrate Metabolism: 1, 0
- Pyruvate Met: 1, 1
- Transport of unknown mechanism: 1, 0
- Coenzymes and prosthetic groups: 1, 0
- Stickland Reaction: 1, 1
- Redox Metabolism: 1, 1
- Alternate Carbon and Nitrogen source, Amines and Polyamines Metabolism: 1, 1
- Fructose and mannose metabolism: 1, 0
- Energy Metabolism: 1, 0
- Photosynthesis: 1, 0
- Membrane Metabolism: 1, 0
- Glyoxylate Metabolism: 1, 0
- Terpenoid backbone biosynthesis: 1, 1
- Citrate cycle (TCA cycle): 1, 1
- Channel-type facilitator: 1, 5
- Anaplerotic Pathway: 1, 0
- Polyprenyl Metabolism: 1, 1
- Other: 1, 0
- Membrane bioenergetics: 1, 2
- Nitrite metabolism: 1, 1
- Putative Transporters: 1, 1
- Vitamin B6 metabolism: 1, 2
- Pyridoxine Metabolism: 1, 1
- Nucleotides: 1, 1
- Oxidoreduction of electron transfer metabolites: 1, 1
- SUCC transport: 1, 1
- Cofactor and Prosthetic Group Metabolism: 1, 3
- Tryptophan metabolism: 1, 2
- Aminosugar metabolism: 1, 1
- UREA CYCLE: 1, 7

Biomass reaction Biomass reaction: 0.000215957 10-Formyltetrahydrofolate + 0.497466 L-Alanine + 0.000215957 S-Adenosyl-L-methionine + 0.286451 L-Arginine + 0.233442 L-Asparagine + 0.233442 L-Aspartate + 52.4155 ATP + 0.00504062 Calcium + 0.00504062 Chloride + 0.000557809 Coenzyme A + 9.68419e-05 Co2+ + 0.129292 CTP + 0.000686609 Cu2+ + 0.0886878 L-Cysteine + 0.0253397 DATP + 0.0261638 DCTP + 0.0261638 DGTP + 0.0253397 DTTP + 0.000215957 Flavin adenine dinucleotide oxidized + 0.00650293 Fe2+ + 0.00756142 Fe3+ + 0.254849 L-Glutamine + 0.254849 L-Glutamate + 0.59329 Glycine + 0.208303 GTP + 47.0666 H2O + 0.0917461 L-Histidine + 0.281354 L-Isoleucine + 0.189029 Potassium + 0.436303 L-Leucine + 0.332324 L-Lysine + 0.148832 L-Methionine + 0.00840103 Magnesium + 0.000215957 5,10-Methylenetetrahydrofolate + 0.000669178 Mn2+ + 9.68419e-05 Menaquinol 8 + 0.00177318 Nicotinamide adenine dinucleotide + 0.000432883 Nicotinamide adenine dinucleotide phosphate + 0.179414 L-Phenylalanine + 0.214074 L-Proline + 0.000215957 Pyridoxal 5'-phosphate + 0.000215957 Riboflavin + 0.208977 L-Serine + 0.004201 Sulfate + 0.000215957 5,6,7,8-Tetrahydrofolate + 0.000215957 Thiamine diphosphate + 0.245675 L-Threonine + 0.0550478 L-Tryptophan + 0.133541 L-Tyrosine + 0.0968419 Undecaprenyl-diphospho-N-acetylmuramoyl-(N-acetylglucosamine)-L-ala-D-glu-meso-2,6-diaminopimeloyl-D-ala-D-ala + 0.139553 UTP + 0.409798 L-Valine + 0.000330231 Zinc => 52.2462 ADP + 52.2462 H+ + 52.242 Phosphate + 0.749462 Diphosphate